Pathway: Lipoic acid metabolism - Malaciobacter mytili
KEGG pathway amyt00785
Organism: Malaciobacter mytili (Prokaryotes > Bacteria > Campylobacterota > Malaciobacter)
Derived from the reference map by orthology, which does not show that the pathway is active here.
Class: Metabolism > Metabolism of cofactors and vitamins

## Pyruvate oxidation, pyruvate => acetyl-CoA (module M00307, complete in this genome)
(1) Pyruvate + Thiamin diphosphate => 2-(alpha-Hydroxyethyl)thiamine diphosphate. Pyruvate + Thiamin diphosphate <=> 2-(alpha-Hydroxyethyl)thiamine diphosphate + CO2 (R00014, EC 1.2.4.1). Catalysed by pyruvate dehydrogenase E1 component: aceE (AMYT_1802).
(2) 2-(alpha-Hydroxyethyl)thiamine diphosphate + Enzyme N6-(lipoyl)lysine <=> [Dihydrolipoyllysine-residue acetyltransferase] S-acetyldihydrolipoyllysine + Thiamin diphosphate (R03270, EC 1.2.4.1). Catalysed by pyruvate dehydrogenase E1 component: aceE.
(3) [Dihydrolipoyllysine-residue acetyltransferase] S-acetyldihydrolipoyllysine => Acetyl-CoA + Enzyme N6-(dihydrolipoyl)lysine. Acetyl-CoA + Enzyme N6-(dihydrolipoyl)lysine <=> CoA + [Dihydrolipoyllysine-residue acetyltransferase] S-acetyldihydrolipoyllysine (R02569, EC 2.3.1.12). Catalysed by pyruvate dehydrogenase E2 component (dihydrolipoyllysine-residue acetyltransferase): aceF (AMYT_1801).
* Alternative to steps 1-3: Pyruvate => Acetyl-CoA. Pyruvate + CoA + NAD+ <=> Acetyl-CoA + CO2 + NADH + H+ (R00209, EC 1.2.1.104). Catalysed by pyruvate dehydrogenase E1 component: aceE; dihydrolipoyl dehydrogenase: lpdA (AMYT_1800); pyruvate dehydrogenase E2 component (dihydrolipoyllysine-residue acetyltransferase): aceF. Alternatively: 2 Reduced ferredoxin + Acetyl-CoA + CO2 + 2 H+ <=> 2 Oxidized ferredoxin + Pyruvate + CoA (R01196, EC 1.2.7.1). Catalysed by pyruvate ferredoxin oxidoreductase alpha subunit: porA (AMYT_0185); pyruvate ferredoxin oxidoreductase beta subunit: porB (AMYT_0184); pyruvate ferredoxin oxidoreductase delta subunit: porD (AMYT_0186); pyruvate-ferredoxin/flavodoxin oxidoreductase: por (AMYT_0892). Alternatively: Pyruvate + CoA + Oxidized flavodoxin <=> Acetyl-CoA + CO2 + Reduced flavodoxin (R10866, EC 1.2.8.1). Catalysed by pyruvate-ferredoxin/flavodoxin oxidoreductase: por; pyruvate synthase (flavodoxin) subunit A: porA; pyruvate synthase (flavodoxin) subunit B: porB; pyruvate synthase (flavodoxin) subunit C: porG (AMYT_0187); pyruvate synthase (flavodoxin) subunit D: porD.
(4) Enzyme N6-(dihydrolipoyl)lysine <=> Enzyme N6-(lipoyl)lysine. Enzyme N6-(dihydrolipoyl)lysine + NAD+ <=> Enzyme N6-(lipoyl)lysine + NADH + H+ (R07618, EC 1.8.1.4). Catalysed by dihydrolipoyl dehydrogenase: lpdA.

## Lipoic acid biosynthesis, plants and bacteria, octanoyl-ACP => dihydrolipoyl-E2/H (module M00881, partly present)
(1) Octanoyl-[acp] => [Lipoyl-carrier protein E2]-N6-octanoyl-L-lysine. Reaction R12427. No gene is listed for this step.
(2) [Lipoyl-carrier protein E2]-N6-octanoyl-L-lysine => Enzyme N6-(dihydrolipoyl)lysine. [Lipoyl-carrier protein E2]-N6-octanoyl-L-lysine + [Fe-S] cluster scaffold protein carrying a [4Fe-4S]2+ cluster + 2 S-Adenosyl-L-methionine + 2 Reduced [2Fe-2S] ferredoxin + 8 H+ <=> Enzyme N6-(dihydrolipoyl)lysine + [Fe-S] cluster scaffold protein + 2 Hydrogen sulfide + 4 Fe2+ + 2 L-Methionine + 2 5'-Deoxyadenosine + 2 Oxidized [2Fe-2S] ferredoxin (R12423, EC 2.8.1.8). Catalysed by lipoyl synthase: lipA (AMYT_1804).
(3) From the substrate of step 1: Octanoyl-[acp] => [Glycine cleavage system H]-N6-octanoyl-L-lysine. Octanoyl-[acp] + Glycine cleavage system H <=> [Glycine cleavage system H]-N6-octanoyl-L-lysine + Acyl-carrier protein (R12428, EC 2.3.1.181). Catalysed by lipoyl(octanoyl) transferase: lplA (AMYT_1803).
(4) [Glycine cleavage system H]-N6-octanoyl-L-lysine => Dihydrolipoylprotein. [Glycine cleavage system H]-N6-octanoyl-L-lysine + [Fe-S] cluster scaffold protein carrying a [4Fe-4S]2+ cluster + 2 S-Adenosyl-L-methionine + 2 Reduced [2Fe-2S] ferredoxin + 8 H+ <=> Dihydrolipoylprotein + [Fe-S] cluster scaffold protein + 2 Hydrogen sulfide + 4 Fe2+ + 2 L-Methionine + 2 5'-Deoxyadenosine + 2 Oxidized [2Fe-2S] ferredoxin (R12424, EC 2.8.1.8). Catalysed by lipoyl synthase: lipA.

## Further reactions
* Dihydrolipoylprotein <=> Lipoylprotein. Dihydrolipoylprotein + NAD+ <=> Lipoylprotein + NADH + H+ (R03815, EC 1.8.1.4). Catalysed by dihydrolipoyl dehydrogenase: lpdA.

## Modules complete in this genome
* Pyruvate oxidation, pyruvate => acetyl-CoA (M00307)
